CDP-diacylglycerol biosynthesis in Onchocerca ochengi

Class: Phospholipid metabolism. Proteins placed by automatic annotation (unreviewed entries).

Sub-pathway: CDP-diacylglycerol from sn-glycerol 3-phosphate
Step 3 of 3: phosphatidate cytidylyltransferase (EC 2.7.7.41). Genes: NOO_LOCUS3904 (A0A182E7B3)
  a 1,2-diacyl-sn-glycero-3-phosphate + CTP + H(+) = a CDP-1,2-diacyl-sn-glycerol + diphosphate [RHEA:16229]

Not placed at a step:
Other members. Genes: NOO_LOCUS4147 (A0A182E7Z7)
